Organism: Paenibacillus lycopersici. Proteins placed by automatic annotation (unreviewed entries).

Member: glucose-6-phosphate isomerase (EC 5.3.1.9). Genes: pgi (GXP70_24175, A0A6C0G3Y3)
  alpha-D-glucose 6-phosphate = beta-D-fructose 6-phosphate [RHEA:11816]
Member: triose-phosphate isomerase (EC 5.3.1.1). Genes: tpiA (GXP70_02270, A0A6C0FU67)
  D-glyceraldehyde 3-phosphate = dihydroxyacetone phosphate [RHEA:18585]
Member: L-serine ammonia-lyase (EC 4.3.1.17). Genes: sdaAB (GXP70_21025, A0A6C0FYM6)
  L-serine = pyruvate + NH4(+) [RHEA:19169]

Pathway: gluconeogenesis (carbohydrate biosynthesis) in Paenibacillus lycopersici.
